Organism: Paracoccus haematequi. Proteins placed by automatic annotation (unreviewed entries).

Sub-pathway: menaquinol from 1,4-dihydroxy-2-naphthoate
Step 2 of 2: demethylmenaquinone methyltransferase (EC 2.1.1.163); 2-methoxy-6-polyprenyl-1,4-benzoquinol methylase (EC 2.1.1.201). Genes: ubiE (PARHAE_01567, A0A447ILI1)
  a 2-demethylmenaquinol + S-adenosyl-L-methionine = a menaquinol + S-adenosyl-L-homocysteine + H(+) [RHEA:42640]
  a 2-methoxy-6-(all-trans-polyprenyl)benzene-1,4-diol + S-adenosyl-L-methionine = a 5-methoxy-2-methyl-3-(all-trans-polyprenyl)benzene-1,4-diol + S-adenosyl-L-homocysteine + H(+) [RHEA:28286]

Pathway: menaquinone biosynthesis (quinol/quinone metabolism) in Paracoccus haematequi.
